AGORA2 Anaerostipes hadrus ERR1022473: Propanoate metabolism
Organism: Anaerostipes hadrus ERR1022473
3 reactions and 6 genes.

1. 2-Oxobutanoate formate lyase (OBTFL), EC 2.3.1.54
   2-Oxobutanoate + Coenzyme A -> Formate + Propanoyl-CoA  (cytosol)
   Genes: ERR1022473.contigs.RAST.CDS.535 or ERR1022473.contigs.RAST.CDS.78 or ERR1022473.contigs.RAST.CDS.3090 or ERR1022473.contigs.RAST.CDS.306

2. Phosphate acetyltransferase (PTA2), EC 2.3.1.8
   hydrogenphosphate + Propanoyl-CoA -> Coenzyme A + Propanoyl phosphate  (cytosol)
   Genes: ERR1022473.contigs.RAST.CDS.2668

3. Propionate kinase (PPAKr), EC 2.7.2.1
   ADP + Propanoyl phosphate <-> ATP + Propionate  (cytosol)
   Genes: ERR1022473.contigs.RAST.CDS.2669